L-ascorbate biosynthesis IV (animals, D-glucuronate pathway) in Desmarestia herbacea
Subsystem of 16bestgem Desmarestia herbacea MALE, a genome-scale metabolic model of Desmarestia herbacea. It holds 3 reactions and 7 genes.

reaction | equation | compartment | EC | gene rule | PMID
RXN-14693 | D-glucopyranuronate <-> aldehydo-D-glucuronate | cytosol | - | - | -
L-Gulonate:NADP+ 6-oxidoreductase | aldehydo-D-glucuronate + NADPH + H+ -> L-gulonate + NADP+ | cytosol | - | D_herbacea_M_contig74_14544_1 | -
L-Gulono-1,4-lactone lactonohydrolase | H2O + L-gulono-1,4-lactone <-> H+ + L-gulonate | cytosol | - | (D_herbacea_M_contig45_11091_1) or (D_herbacea_M_contig78_14815_1) or (D_herbacea_M_contig96_16034_1) or (D_herbacea_M_contig33_8850_1) or (D_herbacea_M_contig180_4265_1 and D_herbacea_M_contig180_4264_1) or (D_herbacea_M_contig180_4264_1) | -